Organism: Bacteroides caecimuris. Proteins placed by automatic annotation (unreviewed entries).

Sub-pathway: L-isoleucine from 2-oxobutanoate
Step 1 of 4: acetolactate synthase (EC 2.2.1.6). Genes: A4V03_13515 (A0A1C7H1B7), A4V03_13510 (A0A1C7H3T9)
  2 pyruvate + H(+) = (2S)-2-acetolactate + CO2 [RHEA:25249]
Step 3 of 4: dihydroxy-acid dehydratase (EC 4.2.1.9). Genes: ilvD (A4V03_13520, A0A1C7H585)
  (2R)-2,3-dihydroxy-3-methylbutanoate = 3-methyl-2-oxobutanoate + H2O [RHEA:24809]
  (2R,3R)-2,3-dihydroxy-3-methylpentanoate = (S)-3-methyl-2-oxopentanoate + H2O [RHEA:27694]
Step 4 of 4: branched-chain-amino-acid transaminase (EC 2.6.1.42). Genes: A4V03_01450 (A0A1C7GYI1)
  L-isoleucine + 2-oxoglutarate = (S)-3-methyl-2-oxopentanoate + L-glutamate [RHEA:24801]
  L-leucine + 2-oxoglutarate = 4-methyl-2-oxopentanoate + L-glutamate [RHEA:18321]
  L-valine + 2-oxoglutarate = 3-methyl-2-oxobutanoate + L-glutamate [RHEA:24813]

Not placed at a step:
Other members. Genes: A4V03_13500 (A0A1C7H7H5)

Pathway: L-isoleucine biosynthesis (amino-acid biosynthesis) in Bacteroides caecimuris.
